7,8-dihydroneopterin triphosphate biosynthesis in Proteus vulgaris

Class: Cofactor biosynthesis. Proteins placed by automatic annotation (unreviewed entries).

Sub-pathway: 7,8-dihydroneopterin triphosphate from GTP
Step 1 of 1: GTP cyclohydrolase I (EC 3.5.4.16). Genes: folE (GTH24_05705, A0A6G6SFU1)
  GTP + H2O = 7,8-dihydroneopterin 3'-triphosphate + formate + H(+) [RHEA:17473]
